Organism: Herbinix hemicellulosilytica. Proteins placed by automatic annotation (unreviewed entries).

Sub-pathway: FAD from FMN
Step 1 of 1: FAD synthase (EC 2.7.7.2); riboflavin kinase (EC 2.7.1.26). Genes: HHT355_1247 (A0A0H5SG55)
  FMN + ATP + H(+) = FAD + diphosphate [RHEA:17237]
  riboflavin + ATP = FMN + ADP + H(+) [RHEA:14357]

Pathway: FAD biosynthesis (cofactor biosynthesis) in Herbinix hemicellulosilytica.
